One subsystem of EMBL GEMs Chitinivibrio alkaliphilus ACht1, a genome-scale metabolic model of Chitinivibrio alkaliphilus ACht1: 30 reactions and 7 genes.
The model file names no subsystems; reactions are grouped by the subsystem or pathway that their identifiers have in BiGG, VMH, KEGG or MetaCyc, so a group may be only a fragment of its pathway.

reaction | equation | compartment | EC | gene rule | PMID
3-cis-2-trans-enoyl-CoA isomerase | Tetradecenoyl-CoA (n-C14:1CoA) <-> Trans-Tetradec-2-enoyl-CoA | cytosol | 5.3.3.8 | WP_022635911.1 | -
3-hydroxyacyl-CoA dehydratase (3-hydroxytetradecanoyl-CoA) | (S)-3-Hydroxytetradecanoyl-CoA <-> H2O + Trans-Tetradec-2-enoyl-CoA | cytosol | 4.2.1.74 | - | -
3-cis-2-trans-enoyl-CoA isomerase | Hexadecenoyl-CoA (n-C16:1CoA) <-> Trans-Hexadec-2-enoyl-CoA | cytosol | 5.3.3.8 | WP_022635911.1 | -
Acyl-CoA dehydrogenase (hexadecanoyl-CoA) | FAD + Palmitoyl-CoA (n-C16:0CoA) <-> FADH2 + Trans-Hexadec-2-enoyl-CoA | cytosol | 1.3.99.3 | - | -
3-hydroxyacyl-CoA dehydratase (3-hydroxyhexadecanoyl-CoA) | (S)-3-Hydroxyhexadecanoyl-CoA <-> H2O + Trans-Hexadec-2-enoyl-CoA | cytosol | 4.2.1.74 | - | -
3-cis-2-trans-enoyl-CoA isomerase | Octadecenoyl-CoA (n-C18:1CoA) <-> Trans-Octadec-2-enoyl-CoA | cytosol | 5.3.3.8 | WP_022635911.1 | -
3-hydroxyacyl-CoA dehydratase (3-hydroxyoctadecanoyl-CoA) | (S)-3-Hydroxyoctadecanoyl-CoA <-> H2O + Trans-Octadec-2-enoyl-CoA | cytosol | 4.2.1.134 | - | -
3-hydroxyacyl-CoA dehydrogenase (3-oxododecanoyl-CoA) | (S)-3-Hydroxydodecanoyl-CoA + NAD+ -> 3-Oxododecanoyl-CoA + H+ + NADH | cytosol | 1.1.1.35 | WP_022635911.1 | -
Acetyl-CoA C-acyltransferase (decanoyl-CoA) (r) | 3-Oxododecanoyl-CoA + CoA -> Acetyl-CoA + Decanoyl-CoA (n-C10:0CoA) | cytosol | 2.3.1.9 | - | -
Acetyl-CoA C-acyltransferase (tetradecanoyl-CoA) (r) | Acetyl-CoA + Tetradecanoyl-CoA (n-C14:0CoA) <-> 3-Oxohexadecanoyl-CoA + CoA | cytosol | 2.3.1.9 | - | -
3-hydroxyacyl-CoA dehydrogenase (3-oxohexadecanoyl-CoA) | 3-Oxohexadecanoyl-CoA + H+ + NADH <-> (S)-3-Hydroxyhexadecanoyl-CoA + NAD+ | cytosol | 1.1.1.35 | - | -
3-hydroxyacyl-CoA dehydrogenase (3-oxohexadecanoyl-CoA) | (S)-3-Hydroxyhexadecanoyl-CoA + NAD+ -> 3-Oxohexadecanoyl-CoA + H+ + NADH | cytosol | 1.1.1.35 | WP_022635911.1 | -
Acetyl-CoA acyltransferase (hexadecanoyl-CoA), (r) | 3-Oxooctadecanoyl-CoA + CoA <-> Acetyl-CoA + Palmitoyl-CoA (n-C16:0CoA) | cytosol | - | - | -
Acetyl-CoA carboxylase | Acetyl-CoA + ATP + Bicarbonate -> ADP + H+ + Malonyl-CoA + Phosphate | cytosol | 6.4.1.2 | - | -
Malonyl-CoA-ACP transacylase | Acyl carrier protein + Malonyl-CoA <-> CoA + Malonyl-[acyl-carrier protein] | cytosol | 2.3.1.86 | WP_022636237.1 or WP_034636575.1 or (WP_022636235.1 and WP_022636237.1) | -
Fatty acid biosynthesis (n-C12:0) | Acetoacetyl-ACP + 14 H+ + 4 Malonyl-[acyl-carrier protein] + 10 NADPH -> 4 Acyl carrier protein + 4 CO2 + Dodecanoyl-ACP (n-C12:0ACP) + 5 H2O + 10 NADP+ | cytosol | - | - | -
Acetyl-CoA ACP transacylase | Acyl carrier protein + Acetyl-CoA <-> Acetyl-ACP + CoA | cytosol | 2.3.1.86 | WP_022636234.1 or WP_022636238.1 | -
Beta-ketoacyl-ACP synthase | Acetyl-ACP + H+ + Malonyl-[acyl-carrier protein] -> Acyl carrier protein + Acetoacetyl-ACP + CO2 | cytosol | 2.3.1.86 | WP_022636234.1 or WP_022636238.1 or WP_022636317.1 | -
Beta-ketoacyl-ACP synthase (2) | Acetyl-CoA + H+ + Malonyl-[acyl-carrier protein] -> Acetoacetyl-ACP + CO2 + CoA | cytosol | 2.3.1.180 | WP_022636234.1 or WP_022636238.1 | -
Malonyl-ACP decarboxylase | H+ + Malonyl-[acyl-carrier protein] -> Acetyl-ACP + CO2 | cytosol | 4.1.1.87 | WP_022636234.1 or WP_022636238.1 | -
3-hydroxyacyl-CoA dehydrogenase (3-oxotetradecanoyl-CoA) | (S)-3-Hydroxytetradecanoyl-CoA + NAD+ -> 3-Oxotetradecanoyl-CoA + H+ + NADH | cytosol | 1.1.1.35 | WP_022635911.1 | -
3-hydroxyacyl-CoA dehydrogenase (3-oxooctadecanoyl-CoA) | (S)-3-Hydroxyoctadecanoyl-CoA + NAD+ -> 3-Oxooctadecanoyl-CoA + H+ + NADH | cytosol | 1.1.1.35 | WP_022635911.1 | -
3-hydroxyacyl-CoA dehydrogenase (acetoacetyl-CoA) | Acetoacetyl-CoA + H+ + NADH <-> (S)-3-Hydroxybutanoyl-CoA + NAD+ | cytosol | 1.1.1.35 | - | -
3-hydroxyacyl-CoA dehydrogenase (acetoacetyl-CoA) | (S)-3-Hydroxybutanoyl-CoA + NAD+ -> Acetoacetyl-CoA + H+ + NADH | cytosol | 1.1.1.35 | WP_022635911.1 | -
3-hydroxyacyl-CoA dehydrogenase (3-oxohexanoyl-CoA) | 3-Oxohexanoyl-CoA + H+ + NADH <-> (S)-3-Hydroxyhexanoyl-CoA + NAD+ | cytosol | 1.1.1.35 | - | -
3-hydroxyacyl-CoA dehydrogenase (3-oxohexanoyl-CoA) | (S)-3-Hydroxyhexanoyl-CoA + NAD+ -> 3-Oxohexanoyl-CoA + H+ + NADH | cytosol | 1.1.1.35 | WP_022635911.1 | -
3-hydroxyacyl-CoA dehydrogenase (3-oxooctanoyl-CoA) | 3-Oxooctanoyl-CoA + H+ + NADH <-> (S)-3-Hydroxyoctanoyl-CoA + NAD+ | cytosol | 1.1.1.35 | - | -
3-hydroxyacyl-CoA dehydrogenase (3-oxooctanoyl-CoA) | (S)-3-Hydroxyoctanoyl-CoA + NAD+ -> 3-Oxooctanoyl-CoA + H+ + NADH | cytosol | 1.1.1.35 | WP_022635911.1 | -
3-hydroxyacyl-CoA dehydrogenase (3-oxodecanoyl-CoA) | 3-Oxodecanoyl-CoA + H+ + NADH <-> (S)-3-Hydroxydecanoyl-CoA + NAD+ | cytosol | 1.1.1.35 | - | -
3-hydroxyacyl-CoA dehydrogenase (3-oxodecanoyl-CoA) | (S)-3-Hydroxydecanoyl-CoA + NAD+ -> 3-Oxodecanoyl-CoA + H+ + NADH | cytosol | 1.1.1.35 | WP_022635911.1 | -

Genes: WP_022636234.1, WP_022636238.1, WP_022635911.1, WP_022636317.1, WP_022636237.1, WP_034636575.1, WP_022636235.1

Subsystem: Membrane Lipid Metabolism